A KEGG organism pathway
Organism: Paracoccus kondratievae (Prokaryotes > Bacteria > Alphaproteobacteria > Paracoccus)
Projected from a reference pathway through KEGG orthologs, so not all of it need apply to this organism.

## Genes
F8A10_05755: RNA degradosome polyphosphate kinase [K00937; EC 2.7.4.1]
pnp (F8A10_11020): polyribonucleotide nucleotidyltransferase [K00962; EC 2.7.7.8]
F8A10_09755: CCA tRNA nucleotidyltransferase [K00970; EC 2.7.7.19]
F8A10_05360: phosphopyruvate hydratase [K01689; EC 4.2.1.11]
rho (F8A10_00145): transcription termination factor Rho [K03628]
recQ (F8A10_10540): DNA helicase RecQ [K03654; EC 5.6.2.4]
hfq (F8A10_18180): host factor-I protein [K03666]
dnaK (F8A10_10350): molecular chaperone DnaK [K04043]
groL (F8A10_11740): chaperonin GroEL [K04077; EC 5.6.1.7]
F8A10_06035: DEAD/DEAH box helicase [K05592; EC 5.6.2.7]
F8A10_03705: Rne/Rng family ribonuclease [K08300; EC 3.1.26.12]
F8A10_12435: DEAD/DEAH box helicase [K11927; EC 5.6.2.7]
rnr (F8A10_18480): ribonuclease R [K12573; EC 3.1.13.1]
ppk2 (F8A10_05825): polyphosphate kinase 2 [K22468; EC 2.7.4.34]
ppk2 (F8A10_14205): polyphosphate kinase 2 [K22468; EC 2.7.4.34]

Name of this pathway: RNA degradation - Paracoccus kondratievae
KEGG pathway pkd03018
Class: Genetic Information Processing > Folding, sorting and degradation
